Pathway: Valine, leucine and isoleucine degradation - Pyrobaculum arsenaticum
KEGG pathway pas00280
Organism: Pyrobaculum arsenaticum (Prokaryotes > Archaea > Thermoproteota > Pyrobaculum)
Derived from the reference map by orthology, which does not show that the pathway is active here.
Class: Metabolism > Amino acid metabolism

Reactions
L-Leucine <=> 4-Methyl-2-oxopentanoate. L-Leucine + 2-Oxoglutarate <=> 4-Methyl-2-oxopentanoate + L-Glutamate (R01090, EC 2.6.1.42). Catalysed by branched-chain amino acid aminotransferase: Pars_1721.
2-Methylacetoacetyl-CoA => Propanoyl-CoA + Acetyl-CoA. Propanoyl-CoA + Acetyl-CoA <=> CoA + 2-Methylacetoacetyl-CoA (R00927, EC 2.3.1.16). Catalysed by acetyl-CoA acyltransferase: Pars_1071.
Acetyl-CoA <=> Acetoacetyl-CoA. 2 Acetyl-CoA <=> CoA + Acetoacetyl-CoA (R00238, EC 2.3.1.16, 2.3.1.9). Catalysed by acetyl-CoA C-acetyltransferase: Pars_0309, Pars_0457, Pars_0795; acetyl-CoA acyltransferase: Pars_1071.
Acetyl-CoA + Acetoacetyl-CoA => (S)-3-Hydroxy-3-methylglutaryl-CoA. (S)-3-Hydroxy-3-methylglutaryl-CoA + CoA <=> Acetyl-CoA + H2O + Acetoacetyl-CoA (R01978, EC 2.3.3.10). Catalysed by hydroxymethylglutaryl-CoA synthase: Pars_0793.
(S)-3-Hydroxyisobutyrate <=> (S)-Methylmalonate semialdehyde. (S)-3-Hydroxyisobutyrate + NAD+ <=> (S)-Methylmalonate semialdehyde + NADH + H+ (R05066, EC 1.1.1.31). Catalysed by 3-hydroxyisobutyrate dehydrogenase: Pars_1344.
L-Valine <=> 3-Methyl-2-oxobutanoic acid. L-Valine + 2-Oxoglutarate <=> 3-Methyl-2-oxobutanoic acid + L-Glutamate (R01214, EC 2.6.1.42). Catalysed by branched-chain amino acid aminotransferase: Pars_1721.
2-Methyl-3-oxopropanoate => Propanoyl-CoA. 2-Methyl-3-oxopropanoate + CoA + NAD+ <=> Propanoyl-CoA + CO2 + NADH + H+ (R00922, EC 1.2.1.27). Catalysed by malonate-semialdehyde dehydrogenase (acetylating) / methylmalonate-semialdehyde dehydrogenase: Pars_0509.
L-Isoleucine <=> (S)-3-Methyl-2-oxopentanoic acid. L-Isoleucine + 2-Oxoglutarate <=> (S)-3-Methyl-2-oxopentanoic acid + L-Glutamate (R02199, EC 2.6.1.42). Catalysed by branched-chain amino acid aminotransferase: Pars_1721.
